A KEGG organism pathway
Organism: Emydura macquarii macquarii (eastern short-necked turtle) (Eukaryotes > Animals > Reptiles > Testudines)
Derived from the reference map by orthology, which does not show that the pathway is active here.
Only part of this genome's gene assignments is listed here.

[Interactions and regulation (reference wiring, genes placed by orthology)]
- 3',5'-Cyclic AMP activates RAPGEF2 and PRKACB/PRKACA.
- RAPGEF2 activates KRAS group (KRAS, NRAS, RRAS2, RRAS, MRAS, 137155852 [KRAS]).
- KRAS group activates BRAF, RAF1 and ARAF.
- ARAF activates MAP2K1 and MAP2K2 by phosphorylation.
- MAP2K2 phosphorylates MAPK1/MAPK3.
- MAPK1/MAPK3 binds LAMTOR3.
- MAPK1/MAPK3 phosphorylates MAPT, MKNK2/MKNK1, RPS6KA1 group (RPS6KA1, RPS6KA3, RPS6KA6, 137145253 [RPS6KA]), ELK1, ELK4 and the complex of MYC + MAX.
- LAMTOR3 binds MAP2K1 and MAP2K2.
- MAP2K1 phosphorylates MAPK1/MAPK3.
- RPS6KA1 group phosphorylates ATF4.
- MKNK2/MKNK1 phosphorylates ATF4.
- RAF1 phosphorylates MAP2K1 and MAP2K2.
- BRAF phosphorylates MAP2K1 and MAP2K2.
- PRKACB/PRKACA phosphorylates RAP1B.
- RAP1B activates BRAF.
- Diacylglycerol activates PRKCA/PRKCB/PRKCG and PRKACB/PRKACA.
- PRKCA/PRKCB/PRKCG phosphorylates KRAS group and RAF1.
- CACNA1B group (CACNA1B, CACNA1C, CACNA1D, CACNA1E, CACNA1S, CACNA2D3, CACNG1, CACNG3, CACNG7) is linked to RASGRF1/RASGRF2 and RASGRP2/RASGRP3/RASGRP4 via Calcium cation.
- RASGRP2/RASGRP3/RASGRP4 activates KRAS group.
- RASGRF1/RASGRF2 activates KRAS group.
- EGF group (EGF, AREG, FGF1, FGF17, FGF20, FGF6, FGF8, FGF10, FGF16, FGF7, FGF5, FGF4, FGF3, FGF22, FGF9, FGF18, FGF23, NGF, BDNF, NTF3, NTF4, INS, IGF1, IGF2, PDGFA, PDGFB, PDGFC, PDGFD, KITLG, FLT3LG, VEGFB, VEGFA, PGF, VEGFC, VEGFD, HGF, ANGPT1, ANGPT2, ANGPT4, EFNA1, EFNA4, EFNA3, EFNA2, EFNA5, ARTN, 137158707 [PGF], 137143739 [ANGPT2]) activates EGFR group (EGFR, ERBB2, ERBB3, ERBB4, FGFR1, FGFR2, FGFR3, FGFR4, NGFR, NTRK1, IGF1R, PDGFRA, PDGFRB, CSF1R, KIT, FLT3, FLT1, FLT4, KDR, MET, TEK, EPHA2, RET, 137141534 [NGFR], 137167129 [NTRK2], 137149665 [IGF1R], 137153177 [FLT1]).
- GNG12 activates RASA2.
- RASA2 inhibits KRAS group.
- SOS1/SOS2 binds GRB2.
- SOS1/SOS2 activates KRAS group.
- GRB2 binds EGFR group.
- NF1 inhibits KRAS group.
- RASA1 inhibits KRAS group.
- PTPN5/DUSP3 inhibits MAPK1/MAPK3 by dephosphorylation.
- DUSP1 group (DUSP1, DUSP16, DUSP5, DUSP2, DUSP8, DUSP4, DUSP6, 137166394 [DUSP2S]) inhibits MAPK1/MAPK3 by dephosphorylation.
- PPP3CB group (PPP3CB, PPP3CC, PPP3CA, PPP3R1) dephosphorylates NFATC1 and NFATC3.
- The complex of ELK4 + ELK1 induces expression of FOS.
- CDC42/RAC2 activates PAK2.
- PAK2 phosphorylates MAP3K2/MAP3K3/137165087 [MAP3K3].
- MAP3K9/MAP3K10 phosphorylates MAP2K7.
- MAP2K7 phosphorylates MAPK8/MAPK10/MAPK9.
- MAPK8/MAPK10/MAPK9 binds CRKL/CRK/137163583 [CRK].
- MAPK8/MAPK10/MAPK9 phosphorylates JUN/FOS, JUND, ELK1 and TP53.
- MAPK8/MAPK10/MAPK9 inhibits NFATC1 and NFATC3 by phosphorylation.
- PPM1A/PPM1N inhibits MAP2K3, MAP2K7 and MAP2K4 by dephosphorylation.
- MAP2K4 binds CRKL/CRK/137163583 [CRK], FLNA and ARRB2/137147202 [ARRB].
- MAP2K4 phosphorylates MAPK8/MAPK10/MAPK9.
- MAP2K3 phosphorylates MAPK14 group (MAPK14, MAPK13, MAPK11, MAPK12).
- MAPK14 group phosphorylates ELK1, TP53, ELK4, DDIT3, MAX, MEF2C, MAPKAPK5, MAPKAPK2/MAPKAPK3, RPS6KA4 and CDC25B.
- RPS6KA4 phosphorylates ATF4.
- MAPKAPK2/MAPKAPK3 phosphorylates ATF4.
- MAPK8IP1 binds MAPK8/MAPK10/MAPK9, MAP2K7 and MAP3K11.
- MAP3K11 phosphorylates MAP2K7.
- DUSP16 group (DUSP16, DUSP5, DUSP2, DUSP8, DUSP4, 137166394 [DUSP2S]) inhibits MAPK8/MAPK10/MAPK9 and MAPK14 group by dephosphorylation.
- MECOM inhibits MAPK8/MAPK10/MAPK9.
- TNF activates TNFRSF1A.
- TNFRSF1A is linked to TRADD (relation type not given).
- TRADD activates TRAF2/137161170 [TRAF2].
- TRADD indirectly activates CASP3.
- CASP3 activates STK4 and PAK2.
- TRAF2/137161170 [TRAF2] activates MAP4K2, MAP3K5 and TAB1.
- TAB1 activates MAP3K7.
- MAP3K7 phosphorylates MAP3K14, CHUK/IKBKB/IKBKG, MAP2K3 and NLK/137163565 [NLK].
- CHUK/IKBKB/IKBKG acts indirectly on NFKB2/RELA/137166471 [NFKB1].
- MAP3K14 acts indirectly on NFKB2/RELA/137166471 [NFKB1].
- MAP3K14 phosphorylates CHUK/IKBKB/IKBKG.
- MAP3K5 phosphorylates MAP2K3.
- FASLG activates FAS.
- FAS activates DAXX.
- DAXX activates MAP3K5.
- TGFB1/TGFB2/TGFB3 activates TGFBR2/137154237 [TGFBR2].
- TGFBR2/137154237 [TGFBR2] activates DAXX.
- Lipopolysaccharide activates CD14.
- CD14 acts indirectly on TAB1.
- IL1RAP activates MYD88.
- MYD88 activates IRAK4.
- MAP3K20 phosphorylates MAP2K7.
- AKT1/AKT3/AKT2 inhibits MAP3K5 and MAP2K4 by phosphorylation.
- PTPN5/DUSP3 inhibits MAPK8/MAPK10/MAPK9 and MAPK14 group by dephosphorylation.
- GADD45B/GADD45A/GADD45G activates MAP3K4.
- MAP3K4 activates MAP2K3 by phosphorylation.
- TAB2 activates MAP3K7.
- TAOK3/TAOK2/TAOK1 activates MAP2K3 by phosphorylation.
- PPM1B inhibits MAP3K7 by dephosphorylation.
- PPP5C inhibits MAP3K5 by dephosphorylation.

[Genes]
- CASP3 (137155416): caspase 3 [K02187; EC 3.4.22.56]
- DAXX (137152378): death-associated protein 6 [K02308]
- 137166471: nuclear factor NF-kappa-B p105 subunit [K02580]
- NGF (137160259): nerve growth factor, beta [K02582]
- 137141534: tumor necrosis factor receptor superfamily member 16 [K02583]
- NGFR (137148252): tumor necrosis factor receptor superfamily member 16 [K02583]
- PRKCA (137152605): classical protein kinase C alpha type [K02677; EC 2.7.11.13]
- SOS1 (137143256): son of sevenless [K03099]
- SOS2 (137157480): son of sevenless [K03099]
- TNF (137161142): tumor necrosis factor superfamily, member 2 [K03156]
- TNFRSF1A (137151672): tumor necrosis factor receptor superfamily member 1A [K03158]
- TRADD (137154252): tumor necrosis factor receptor type 1-associated DEATH domain protein [K03171]
- 137161170: TNF receptor-associated factor 2 [K03173; EC 2.3.2.27]
- TRAF2 (137162025): TNF receptor-associated factor 2 [K03173; EC 2.3.2.27]
- NTRK1 (137167517): neurotrophic tyrosine kinase receptor type 1 [K03176; EC 2.7.10.1]
- PRKACB (137146921): protein kinase A [K04345; EC 2.7.11.11]
- PRKACA (137163540): protein kinase A [K04345; EC 2.7.11.11]
- GNG12 (137163212): guanine nucleotide-binding protein G(I)/G(S)/G(O) subunit gamma-12 [K04347]
- PPP3CB (137146588): serine/threonine-protein phosphatase 2B catalytic subunit [K04348; EC 3.1.3.16]
- PPP3CC (137150023): serine/threonine-protein phosphatase 2B catalytic subunit [K04348; EC 3.1.3.16]
- PPP3CA (137156684): serine/threonine-protein phosphatase 2B catalytic subunit [K04348; EC 3.1.3.16]
- RASGRF1 (137157987): Ras-specific guanine nucleotide-releasing factor 1 [K04349]
- RASA1 (137166846): Ras GTPase-activating protein 1 [K04352]
- BDNF (137142640): brain-derived neurotrophic factor [K04355]
- NTF3 (137141935): neurotrophin 3 [K04356]
- EGF (137166463): epidermal growth factor [K04357]
- FGF17 (137141399): fibroblast growth factor [K04358]
- FGF20 (137141609): fibroblast growth factor [K04358]
- FGF6 (137141929): fibroblast growth factor [K04358]
- FGF8 (137146061): fibroblast growth factor [K04358]
- FGF10 (137151317): fibroblast growth factor [K04358]
- FGF16 (137153919): fibroblast growth factor [K04358]
- FGF7 (137158155): fibroblast growth factor [K04358]
- FGF5 (137159192): fibroblast growth factor [K04358]
- FGF4 (137159609): fibroblast growth factor [K04358]
- FGF3 (137159610): fibroblast growth factor [K04358]
- FGF22 (137162431): fibroblast growth factor [K04358]
- FGF9 (137162944): fibroblast growth factor [K04358]
- FGF18 (137165193): fibroblast growth factor [K04358]
- PDGFA (137155009): platelet-derived growth factor subunit A [K04359]
- 137167129: neurotrophic tyrosine kinase receptor type 2 [K04360; EC 2.7.10.1]
- EGFR (137154619): epidermal growth factor receptor [K04361; EC 2.7.10.1]
- FGFR1 (137150943): fibroblast growth factor receptor 1 [K04362; EC 2.7.10.1]
- PDGFRA (137141644): platelet-derived growth factor receptor alpha [K04363; EC 2.7.10.1]
- GRB2 (137152701): growth factor receptor-bound protein 2 [K04364]
- BRAF (137145437): B-Raf proto-oncogene serine/threonine-protein kinase [K04365; EC 2.7.11.1]
- RAF1 (137150084): RAF proto-oncogene serine/threonine-protein kinase [K04366; EC 2.7.11.1]
- MAP2K1 (137158024): mitogen-activated protein kinase kinase 1 [K04368; EC 2.7.12.2]
- MAP2K2 (137159703): mitogen-activated protein kinase kinase 2 [K04369; EC 2.7.12.2]
- LAMTOR3 (137156773): ragulator complex protein LAMTOR3 [K04370]
- MAPK1 (137147572): mitogen-activated protein kinase 1/3 [K04371; EC 2.7.11.24]
- MAPK3 (137163585): mitogen-activated protein kinase 1/3 [K04371; EC 2.7.11.24]
- MKNK2 (137159424): MAP kinase interacting serine/threonine kinase [K04372; EC 2.7.11.1]
- MKNK1 (137166211): MAP kinase interacting serine/threonine kinase [K04372; EC 2.7.11.1]
- 137145253: ribosomal protein S6 kinase alpha-1/2/3/6 [K04373; EC 2.7.11.1]
- RPS6KA1 (137149734): ribosomal protein S6 kinase alpha-1/2/3/6 [K04373; EC 2.7.11.1]
- RPS6KA3 (137150942): ribosomal protein S6 kinase alpha-1/2/3/6 [K04373; EC 2.7.11.1]
- RPS6KA6 (137153229): ribosomal protein S6 kinase alpha-1/2/3/6 [K04373; EC 2.7.11.1]
- ATF4 (137160738): cyclic AMP-dependent transcription factor ATF-4 [K04374]
- ELK1 (137155794): ETS domain-containing protein Elk-1 [K04375]
- ELK4 (137142503): ETS domain-containing protein Elk-4 [K04376]
- MYC (137142182): Myc proto-oncogene protein [K04377]
- FOS (137143303): proto-oncogene protein c-fos [K04379]
- MAPT (137148346): microtubule-associated protein tau [K04380]
- 137154237: TGF-beta receptor type-2 [K04388; EC 2.7.11.30]
- TGFBR2 (137162247): TGF-beta receptor type-2 [K04388; EC 2.7.11.30]
- FASLG (137142959): tumor necrosis factor ligand superfamily member 6 [K04389]
- FAS (137156129): tumor necrosis factor receptor superfamily member 6 [K04390]
- CD14 (137165585): monocyte differentiation antigen CD14 [K04391]
- CDC42 (137165167): cell division control protein 42 [K04393]
- GADD45B (137160854): growth arrest and DNA-damage-inducible protein [K04402]
- GADD45A (137163211): growth arrest and DNA-damage-inducible protein [K04402]
- GADD45G (137166894): growth arrest and DNA-damage-inducible protein [K04402]
- TAB1 (137160732): TAK1-binding protein 1 [K04403]
- TAB2 (137149081): TAK1-binding protein 2 [K04404]
- MAP4K3 (137143241): mitogen-activated protein kinase kinase kinase kinase 3 [K04406; EC 2.7.11.1]
- NRK (137153088): mitogen-activated protein kinase kinase kinase kinase 4 [K04407; EC 2.7.11.1]
- MAP4K4 (137163396): mitogen-activated protein kinase kinase kinase kinase 4 [K04407; EC 2.7.11.1]
- PAK2 (137147033): p21-activated kinase 2 [K04410; EC 2.7.11.1]
- STK4 (137157146): serine/threonine kinase 4 [K04411]
- MAP4K2 (137150171): mitogen-activated protein kinase kinase kinase kinase 2 [K04414; EC 2.7.11.1]
- MAP3K9 (137159674): mitogen-activated protein kinase kinase kinase 9 [K04417; EC 2.7.11.25]
- MAP3K10 (137158747): mitogen-activated protein kinase kinase kinase 10 [K04418; EC 2.7.11.25]
- MAP3K11 (137150170): mitogen-activated protein kinase kinase kinase 11 [K04419; EC 2.7.11.25]
- MAP3K2 (137167774): mitogen-activated protein kinase kinase kinase 2 [K04420; EC 2.7.11.25]
- MAP3K3 (137148337): mitogen-activated protein kinase kinase kinase 3 [K04421; EC 2.7.11.25]
- 137165087: mitogen-activated protein kinase kinase kinase 3 [K04421; EC 2.7.11.25]
- MAP3K20 (137153641): sterile alpha motif and leucine zipper containing kinase AZK [K04424; EC 2.7.11.25]
- MAP3K5 (137149042): mitogen-activated protein kinase kinase kinase 5 [K04426; EC 2.7.11.25]
- MAP3K7 (137141206): mitogen-activated protein kinase kinase kinase 7 [K04427; EC 2.7.11.25]
- MAP3K4 (137161509): mitogen-activated protein kinase kinase kinase 4 [K04428; EC 2.7.11.25]
- TAOK3 (137154458): thousand and one amino acid protein kinase [K04429; EC 2.7.11.1]
- TAOK2 (137163575): thousand and one amino acid protein kinase [K04429; EC 2.7.11.1]
- TAOK1 (137164877): thousand and one amino acid protein kinase [K04429; EC 2.7.11.1]
- MAP2K4 (137152784): mitogen-activated protein kinase kinase 4 [K04430; EC 2.7.12.2]
- MAP2K7 (137163545): mitogen-activated protein kinase kinase 7 [K04431; EC 2.7.12.2]
- MAP2K3 (137144154): mitogen-activated protein kinase kinase 3 [K04432; EC 2.7.12.2]
- MAPK8IP1 (137159396): mitogen-activated protein kinase 8 interacting protein 1 [K04434]
- FLNA (137152359): filamin-A [K04437]
- CRKL (137154389): C-crk adapter molecule crk [K04438]
- 137163583: C-crk adapter molecule crk [K04438]
- CRK (137164944): C-crk adapter molecule crk [K04438]
- 137147202: beta-arrestin [K04439]
- ARRB2 (137158427): beta-arrestin [K04439]
- MAPK8 (137147139): mitogen-activated protein kinase 8/9/10 (c-Jun N-terminal kinase) [K04440; EC 2.7.11.24]
- MAPK10 (137159006): mitogen-activated protein kinase 8/9/10 (c-Jun N-terminal kinase) [K04440; EC 2.7.11.24]
- MAPK9 (137165487): mitogen-activated protein kinase 8/9/10 (c-Jun N-terminal kinase) [K04440; EC 2.7.11.24]
- MAPK14 (137142463): p38 MAP kinase [K04441; EC 2.7.11.24]
- MAPK13 (137142476): p38 MAP kinase [K04441; EC 2.7.11.24]
- MAPK11 (137163888): p38 MAP kinase [K04441; EC 2.7.11.24]
- MAPK12 (137163890): p38 MAP kinase [K04441; EC 2.7.11.24]
- MAPKAPK5 (137147441): mitogen-activated protein kinase-activated protein kinase 5 [K04442; EC 2.7.11.1]
- MAPKAPK2 (137142295): mitogen-activated protein kinase-activated protein kinase 2 [K04443; EC 2.7.11.1]
- MAPKAPK3 (137166388): mitogen-activated protein kinase-activated protein kinase 3 [K04444; EC 2.7.11.1]
- NFATC1 (137146316): nuclear factor of activated T-cells, cytoplasmic 1 [K04446]
- JUN (137145048): transcription factor AP-1 [K04448]
- JUND (137161557): transcription factor jun-D [K04449]
- TP53 (137157967): tumor protein p53 [K04451]
- DDIT3 (137141016): DNA damage-inducible transcript 3 [K04452]
- MAX (137154810): Max protein [K04453]
- MEF2C (137167120): MADS-box transcription enhancer factor 2C [K04454]
- AKT1 (137157598): RAC serine/threonine-protein kinase [K04456; EC 2.7.11.1]
- AKT3 (137157835): RAC serine/threonine-protein kinase [K04456; EC 2.7.11.1]
- AKT2 (137158746): RAC serine/threonine-protein kinase [K04456; EC 2.7.11.1]
- PPM1A (137157555): protein phosphatase 1A [K04457; EC 3.1.3.16]
- PPM1N (137158691): protein phosphatase 1A [K04457; EC 3.1.3.16]
- DUSP16 (137141895): dual specificity protein phosphatase [K04459; EC 3.1.3.16, 3.1.3.48]
- DUSP5 (137146010): dual specificity protein phosphatase [K04459; EC 3.1.3.16, 3.1.3.48]
- DUSP2 (137147856): dual specificity protein phosphatase [K04459; EC 3.1.3.16, 3.1.3.48]
- DUSP8 (137148072): dual specificity protein phosphatase [K04459; EC 3.1.3.16, 3.1.3.48]
- DUSP4 (137158896): dual specificity protein phosphatase [K04459; EC 3.1.3.16, 3.1.3.48]
- 137166394: dual specificity protein phosphatase [K04459; EC 3.1.3.16, 3.1.3.48]
- PPP5C (137158858): serine/threonine-protein phosphatase 5 [K04460; EC 3.1.3.16]
- PPM1B (137164298): protein phosphatase 1B [K04461; EC 3.1.3.16]
- MECOM (137145715): [histone H3]-lysine9 N-methyltransferase (ecotropic virus integration site 1 protein) [K04462; EC 2.1.1.367]
- MAPK7 (137144755): mitogen-activated protein kinase 7 [K04464; EC 2.7.11.24]
- MAP3K14 (137158484): mitogen-activated protein kinase kinase kinase 14 [K04466; EC 2.7.11.25]
- CHUK (137146942): inhibitor of nuclear factor kappa-B kinase subunit alpha [K04467; EC 2.7.11.10]
- NLK (137146610): nemo like kinase [K04468; EC 2.7.11.24]
- 137163565: nemo like kinase [K04468; EC 2.7.11.24]
- NFKB2 (137145832): nuclear factor of kappa light polypeptide gene enhancer in B-cells 2 [K04469]
- INS (137147981): insulin [K04526]
- IL1RAP (137161634): interleukin 1 receptor accessory protein [K04723]
- MYD88 (137165088): myeloid differentiation primary response protein MyD88 [K04729]
- IRAK4 (137163823): interleukin-1 receptor-associated kinase 4 [K04733; EC 2.7.11.1]
- RELA (137150272): transcription factor p65 [K04735]
- CACNA1B (137148941): voltage-dependent calcium channel N type alpha-1B [K04849]
- CACNA1C (137145465): voltage-dependent calcium channel L type alpha-1C [K04850]
- CACNA1D (137150322): voltage-dependent calcium channel L type alpha-1D [K04851]
- CACNA1E (137144710): voltage-dependent calcium channel R type alpha-1E [K04852]
- CACNA1S (137142430): voltage-dependent calcium channel L type alpha-1S [K04857]
- CACNA2D3 (137150329): voltage-dependent calcium channel alpha-2/delta-3 [K04860]
- CACNG1 (137152842): voltage-dependent calcium channel gamma-1 [K04866]
- CACNG3 (137144102): voltage-dependent calcium channel gamma-3 [K04868]
- CACNG7 (137151996): voltage-dependent calcium channel gamma-7 [K04872]
- ERBB2 (137148441): receptor tyrosine-protein kinase erbB-2 [K05083; EC 2.7.10.1]
- ERBB3 (137141041): receptor tyrosine-protein kinase erbB-3 [K05084; EC 2.7.10.1]
- ERBB4 (137153408): receptor tyrosine-protein kinase erbB-4 [K05085; EC 2.7.10.1]
- 137149665: insulin-like growth factor 1 receptor [K05087; EC 2.7.10.1]
- IGF1R (137158065): insulin-like growth factor 1 receptor [K05087; EC 2.7.10.1]
- PDGFRB (137165910): platelet-derived growth factor receptor beta [K05089; EC 2.7.10.1]
- CSF1R (137165446): macrophage colony-stimulating factor 1 receptor [K05090; EC 2.7.10.1]
- KIT (137141604): proto-oncogene tyrosine-protein kinase Kit [K05091; EC 2.7.10.1]
- FLT3 (137162819): fms-related tyrosine kinase 3 [K05092; EC 2.7.10.1]
- FGFR2 (137161835): fibroblast growth factor receptor 2 [K05093; EC 2.7.10.1]
- FGFR3 (137166092): fibroblast growth factor receptor 3 [K05094; EC 2.7.10.1]
- FGFR4 (137144768): fibroblast growth factor receptor 4 [K05095; EC 2.7.10.1]
- 137153177: FMS-like tyrosine kinase 1 [K05096; EC 2.7.10.1]
- FLT1 (137162971): FMS-like tyrosine kinase 1 [K05096; EC 2.7.10.1]
- FLT4 (137165981): FMS-like tyrosine kinase 4 [K05097; EC 2.7.10.1]
- KDR (137141607): kinase insert domain protein receptor [K05098; EC 2.7.10.1]
- MET (137163857): proto-oncogene tyrosine-protein kinase Met [K05099; EC 2.7.10.1]
- EPHA2 (137165138): Eph receptor A2 [K05103; EC 2.7.10.1]
- TEK (137156396): endothelial-specific receptor tyrosine kinase [K05121; EC 2.7.10.1]
- RET (137147600): proto-oncogene tyrosine-protein kinase Ret [K05126; EC 2.7.10.1]
- VEGFB (137150490): vascular endothelial growth factor A [K05448]
- VEGFA (137164127): vascular endothelial growth factor A [K05448]
- VEGFC (137155579): vascular endothelial growth factor C/D [K05449]
- VEGFD (137165048): vascular endothelial growth factor C/D [K05449]
- PDGFC (137155506): platelet derived growth factor C/D [K05450]
- PDGFD (137166093): platelet derived growth factor C/D [K05450]
- FLT3LG (137155834): fms-related tyrosine kinase 3 ligand [K05454]
- IGF1 (137145439): insulin-like growth factor 1 [K05459]
- HGF (137163981): hepatocyte growth factor [K05460]
- KITLG (137160886): KIT ligand [K05461]
- EFNA1 (137147259): ephrin-A [K05462]
- EFNA4 (137147260): ephrin-A [K05462]
- EFNA3 (137147261): ephrin-A [K05462]
- EFNA2 (137160640): ephrin-A [K05462]
- EFNA5 (137166837): ephrin-A [K05462]
- ANGPT1 (137146196): angiopoietin 1 [K05465]
- ANGPT2 (137142633): angiopoietin 2 [K05466]
- 137143739: angiopoietin 2 [K05466]
- ANGPT4 (137157294): angiopoietin 4 [K05467]
- CDC25B (137143611): M-phase inducer phosphatase 2 [K05866; EC 3.1.3.48]
- PPP3R1 (137164402): serine/threonine-protein phosphatase 2B regulatory subunit [K06268]
- IKBKB (137151238): inhibitor of nuclear factor kappa-B kinase subunit beta [K07209; EC 2.7.11.10]
- IKBKG (137152346): inhibitor of nuclear factor kappa-B kinase subunit gamma [K07210]
- 137155852: GTPase KRas [K07827]
- KRAS (137160619): GTPase KRas [K07827]
- NRAS (137160267): GTPase NRas [K07828]
- RRAS2 (137148143): Ras-related protein R-Ras2 [K07830]
- RRAS (137155846): Ras-related protein R-Ras2 [K07830]
- MRAS (137167778): Ras-related protein M-Ras [K07831]
- RAP1B (137163771): Ras-related protein Rap-1B [K07836]
- RAC2 (137160696): Ras-related C3 botulinum toxin substrate 2 [K07860]
- RAPGEF2 (137155493): Rap guanine nucleotide exchange factor 2 [K08018]
- NF1 (137146613): neurofibromin 1 [K08052]
- RASA2 (137159587): Ras GTPase-activating protein 2 [K08053]
- ARAF (137155757): A-Raf proto-oncogene serine/threonine-protein kinase [K08845; EC 2.7.11.1]
- AREG (137158953): amphiregulin [K09782]
- RASGRF2 (137166892): Ras-specific guanine nucleotide-releasing factor 2 [K12326]
- RASGRP2 (137150178): RAS guanyl-releasing protein 2 [K12361]
- RASGRP3 (137147208): RAS guanyl-releasing protein 3 [K12362]
- RASGRP4 (137158802): RAS guanyl-releasing protein 4 [K12363]
- NTF4 (137155844): neurotrophin 4 [K12457]
- TGFB1 (137159097): transforming growth factor beta-1 [K13375]
- TGFB2 (137164242): transforming growth factor beta-2 [K13376]
- TGFB3 (137143242): transforming growth factor beta-3 [K13377]
- IGF2 (137148083): insulin-like growth factor 2 [K13769]
- RPS6KA4 (137150259): ribosomal protein S6 kinase alpha-4 [K16510; EC 2.7.11.1]
- PGF (137143411): placenta growth factor [K16859]
- 137158707: placenta growth factor [K16859]
- NFATC3 (137155342): nuclear factor of activated T-cells, cytoplasmic 3 [K17333]
- PDGFB (137160730): platelet-derived growth factor subunit B [K17386]
- DUSP3 (137148543): dual specificity protein phosphatase 3 [K17614; EC 3.1.3.16, 3.1.3.48]
- PTPN5 (137148105): tyrosine-protein phosphatase non-receptor type 5 [K18018; EC 3.1.3.48]
- FGF1 (137165332): fibroblast growth factor 1 [K18496]
- PRKCB (137144142): classical protein kinase C beta type [K19662; EC 2.7.11.13]
- PRKCG (137151981): classical protein kinase C gamma type [K19663; EC 2.7.11.13]
- DUSP1 (137165341): dual specificity protein phosphatase 1 [K21278; EC 3.1.3.16, 3.1.3.48]
- DUSP6 (137160885): dual specificity protein phosphatase 6 [K21946; EC 3.1.3.16, 3.1.3.48]
- FGF23 (137141892): fibroblast growth factor 23 [K22428]
- ARTN (137166173): artemin [K25415]

The pathway described above: MAPK signaling pathway - Emydura macquarii macquarii (eastern short-necked turtle)
KEGG pathway emq04010
Class: Environmental Information Processing > Signal transduction

The mitogen-activated protein kinase (MAPK) cascade is a highly conserved module that is involved in various cellular functions, including cell proliferation, differentiation and migration. Mammals express at least four distinctly regulated groups of MAPKs, extracellular signal-related kinases (ERK)-1/2, Jun amino-terminal kinases (JNK1/2/3), p38 proteins (p38alpha/beta/gamma/delta) and ERK5, that are activated by specific MAPKKs: MEK1/2 for ERK1/2, MKK3/6 for the p38, MKK4/7 (JNKK1/2) for the JNKs, and MEK5 for ERK5. Each MAPKK, however, can be activated by more than one MAPKKK, increasing the complexity and diversity of MAPK signalling. Presumably each MAPKKK confers responsiveness to distinct stimuli. For example, activation of ERK1/2 by growth factors depends on the MAPKKK c-Raf, but other MAPKKKs may activate ERK1/2 in response to pro-inflammatory stimuli.
